KLK14: predicted functional interactions
Reactome functional interaction network. Organism: Homo sapiens.

KLK14 has a predicted functional interaction (classifier score) with KLK11 (0.91).